# Phenylalanine, tyrosine and tryptophan biosynthesis - Basilea psittacipulmonis
KEGG pathway bpsi00400
Organism: Basilea psittacipulmonis (Prokaryotes > Bacteria > Betaproteobacteria > Basilea)
Projected from a reference pathway through KEGG orthologs, so not all of it need apply to this organism.
Class: Metabolism > Amino acid metabolism

[Shikimate pathway, phosphoenolpyruvate + erythrose-4P => chorismate (module M00022, complete in this genome)]
1) Phosphoenolpyruvate + D-Erythrose 4-phosphate => 2-Dehydro-3-deoxy-D-arabino-heptonate 7-phosphate. Phosphoenolpyruvate + D-Erythrose 4-phosphate + H2O <=> 2-Dehydro-3-deoxy-D-arabino-heptonate 7-phosphate + Orthophosphate (R01826, EC 2.5.1.54). Catalysed by 3-deoxy-7-phosphoheptulonate synthase: IX83_04550.
2) 2-Dehydro-3-deoxy-D-arabino-heptonate 7-phosphate => 3-Dehydroquinate. 2-Dehydro-3-deoxy-D-arabino-heptonate 7-phosphate <=> 3-Dehydroquinate + Orthophosphate (R03083, EC 4.2.3.4). Catalysed by 3-dehydroquinate synthase: IX83_00785.
3) 3-Dehydroquinate <=> 3-Dehydroshikimate. 3-Dehydroquinate <=> 3-Dehydroshikimate + H2O (R03084, EC 4.2.1.10). Catalysed by 3-dehydroquinate dehydratase II: IX83_02280.
4) 3-Dehydroshikimate <=> Shikimate. Shikimate + NADP+ <=> 3-Dehydroshikimate + NADPH + H+ (R02413, EC 1.1.1.25). Catalysed by shikimate dehydrogenase: IX83_02260.
5) Shikimate => Shikimate 3-phosphate. ATP + Shikimate <=> ADP + Shikimate 3-phosphate (R02412, EC 2.7.1.71). Catalysed by shikimate kinase: IX83_00790.
6) Shikimate 3-phosphate <=> 5-O-(1-Carboxyvinyl)-3-phosphoshikimate. Phosphoenolpyruvate + Shikimate 3-phosphate <=> Orthophosphate + 5-O-(1-Carboxyvinyl)-3-phosphoshikimate (R03460, EC 2.5.1.19). Catalysed by 3-phosphoshikimate 1-carboxyvinyltransferase: IX83_05935.
7) 5-O-(1-Carboxyvinyl)-3-phosphoshikimate => Chorismate. 5-O-(1-Carboxyvinyl)-3-phosphoshikimate <=> Chorismate + Orthophosphate (R01714, EC 4.2.3.5). Catalysed by chorismate synthase: IX83_05790.

[Tryptophan biosynthesis, chorismate => tryptophan (module M00023, complete in this genome)]
1) Chorismate => Anthranilate. Chorismate + Ammonia <=> Anthranilate + Pyruvate + H2O (R00985, EC 4.1.3.27). Catalysed by anthranilate synthase component I: IX83_03305; anthranilate synthase component II: IX83_03300. Alternatively: Chorismate + L-Glutamine <=> Anthranilate + Pyruvate + L-Glutamate (R00986, EC 4.1.3.27). Catalysed by anthranilate synthase component I: IX83_03305; anthranilate synthase component II: IX83_03300.
2) Anthranilate <=> N-(5-Phospho-D-ribosyl)anthranilate. N-(5-Phospho-D-ribosyl)anthranilate + Diphosphate <=> Anthranilate + 5-Phospho-alpha-D-ribose 1-diphosphate (R01073, EC 2.4.2.18). Catalysed by anthranilate phosphoribosyltransferase: trpD (IX83_03295).
3) N-(5-Phospho-D-ribosyl)anthranilate <=> 1-(2-Carboxyphenylamino)-1-deoxy-D-ribulose 5-phosphate (R03509, EC 5.3.1.24). Catalysed by phosphoribosylanthranilate isomerase: IX83_05745.
4) 1-(2-Carboxyphenylamino)-1-deoxy-D-ribulose 5-phosphate <=> Indoleglycerol phosphate. 1-(2-Carboxyphenylamino)-1-deoxy-D-ribulose 5-phosphate <=> Indoleglycerol phosphate + CO2 + H2O (R03508, EC 4.1.1.48). Catalysed by indole-3-glycerol phosphate synthase: trpC (IX83_03290).
5) Indoleglycerol phosphate <=> L-Tryptophan. L-Serine + Indoleglycerol phosphate <=> L-Tryptophan + D-Glyceraldehyde 3-phosphate + H2O (R02722, EC 4.2.1.20). Catalysed by tryptophan synthase alpha chain: IX83_01450; tryptophan synthase beta chain: IX83_01445.

[Phenylalanine biosynthesis, chorismate => phenylpyruvate => phenylalanine (module M00024, complete in this genome)]
1) Chorismate <=> Prephenate (R01715, EC 5.4.99.5). Catalysed by chorismate mutase / prephenate dehydratase: IX83_05945.
2) Prephenate => Phenylpyruvate. Prephenate <=> Phenylpyruvate + H2O + CO2 (R01373, EC 4.2.1.51). Catalysed by chorismate mutase / prephenate dehydratase: IX83_05945.
3) Phenylpyruvate <=> L-Phenylalanine. L-Phenylalanine + 2-Oxoglutarate <=> Phenylpyruvate + L-Glutamate (R00694, EC 2.6.1.57, 2.6.1.9). Catalysed by histidinol-phosphate aminotransferase: IX83_04470; aromatic-amino-acid transaminase: IX83_04960, IX83_08340.

[Tyrosine biosynthesis, chorismate => HPP => tyrosine (module M00025, complete in this genome)]
1) Chorismate <=> Prephenate. Reaction R01715 (IX83_05945), as in step 1 of module M00024.
2) Prephenate <=> 3-(4-Hydroxyphenyl)pyruvate. Prephenate + NAD+ <=> 3-(4-Hydroxyphenyl)pyruvate + CO2 + NADH + H+ (R01728, EC 1.3.1.12). Catalysed by prephenate dehydrogenase: IX83_05940.
3) 3-(4-Hydroxyphenyl)pyruvate <=> L-Tyrosine. L-Tyrosine + 2-Oxoglutarate <=> 3-(4-Hydroxyphenyl)pyruvate + L-Glutamate (R00734, EC 2.6.1.57, 2.6.1.9). Catalysed by histidinol-phosphate aminotransferase: IX83_04470; aromatic-amino-acid transaminase: IX83_04960, IX83_08340.

[Further reactions]
  Prephenate => L-Arogenate. Oxaloacetate + L-Arogenate <=> L-Aspartate + Prephenate (R01731, EC 2.6.1.57). Catalysed by aromatic-amino-acid transaminase: IX83_04960, IX83_08340.
  L-Arogenate => L-Phenylalanine. L-Arogenate <=> L-Phenylalanine + H2O + CO2 (R00691, EC 4.2.1.51). Catalysed by chorismate mutase / prephenate dehydratase: IX83_05945.
  Indoleglycerol phosphate <=> Indole. Indoleglycerol phosphate <=> Indole + D-Glyceraldehyde 3-phosphate (R02340, EC 4.2.1.20). Catalysed by tryptophan synthase alpha chain: IX83_01450; tryptophan synthase beta chain: IX83_01445.
  Indole => L-Tryptophan. L-Serine + Indole <=> L-Tryptophan + H2O (R00674, EC 4.2.1.20). Catalysed by tryptophan synthase alpha chain: IX83_01450; tryptophan synthase beta chain: IX83_01445.

[Modules complete in this genome]
  Shikimate pathway, phosphoenolpyruvate + erythrose-4P => chorismate (M00022)
  Tryptophan biosynthesis, chorismate => tryptophan (M00023)
  Phenylalanine biosynthesis, chorismate => phenylpyruvate => phenylalanine (M00024)
  Tyrosine biosynthesis, chorismate => HPP => tyrosine (M00025)
